Calvin cycle

Organism: Oryza minuta
Source: Plant Reactome R-OMI-1119519; GO: reductive pentose-phosphate cycle (GO:0019253)

Inferred computationally, by protein orthology, from the curated rice pathway; names of forms and residue numbers follow that pathway's proteins.

Part of: Carbohydrate metabolism

Steps (the source gives no order; links and order are inferred where one step's product is used by another):

Reaction 1: D-glyceraldehyde 3-phosphate <=> dihydroxyacetone phosphate
D-glyceraldehyde-3-phosphate => DHAP
Compartment: plastid stroma
Catalyst: Homologues of triosephosphate isomerase (LOC_OS09G36450.1), triose-phosphate isomerase activity (EC 5.3.1.1)
Where:
  D-glyceraldehyde-3-phosphate = glyceraldehyde 3-phosphate
  DHAP = glycerone phosphate(2-)
  Homologues of triosephosphate isomerase (LOC_OS09G36450.1) = any of MiLcomp131679_c0_seq2, MiLcomp2754390_c0_seq1, MiLcomp131679_c0_seq1, MiLcomp129837_c0_seq1, MiLcomp97383_c0_seq1, MiLcomp131318_c0_seq2, MiLcomp135120_c0_seq2, MiLcomp131318_c0_seq1, MiLcomp131023_c0_seq1, MiLcomp131679_c0_seq3, MiLcomp135120_c0_seq4, MiLcomp102921_c0_seq1, MiLcomp135120_c0_seq3, MiLcomp135120_c0_seq1, MiLcomp131318_c0_seq4
Follows, from another pathway: Fructose 1,6-bisphosphate <=> dihydroxyacetone phosphate + glyceraldehyde 3-phosphate [cytosol] (in Cytosolic glycolysis)
Followed by: step 2

Reaction 2: Fructose 1,6-bisphosphate <=> dihydroxyacetone phosphate + glyceraldehyde 3-phosphate
DHAP + D-glyceraldehyde-3-phosphate => D-Fructose 1,6-bisphosphate
Compartment: plastid stroma
Catalyst: fructose-bisphospate aldolase, fructose-bisphosphate aldolase activity (EC 4.1.2.13)
Where:
  D-Fructose 1,6-bisphosphate = beta-D-fructofuranose 1,6-bisphosphate(4-)
  fructose-bisphospate aldolase = any of MiLcomp140193_c0_seq1, MiLcomp137835_c0_seq1, Homologues of Fructose-bisphosphate aldolase (LOC_Os06g40640)
  Homologues of Fructose-bisphosphate aldolase (LOC_Os06g40640) = any of MiLcomp141673_c1_seq3, MiLcomp139141_c0_seq1, MiLcomp141673_c1_seq1, MiLcomp141673_c1_seq2, MiLcomp134377_c0_seq1
Follows, from another pathway: D-glyceraldehyde 3-phosphate + NAD+ + orthophosphate <=> 1,3-bisphospho-D-glycerate + NADH + H+ [cytosol] (in Cytosolic glycolysis)
Followed by: step 3

Reaction 3: Fructose-bisphosphatase
D-Fructose 1,6-bisphosphate + H2O => Fru(6)P + Pi
Compartment: plastid stroma
Catalyst: fructose-1,6-bisphosphatase, fructose 1,6-bisphosphate 1-phosphatase activity (EC 3.1.3.11)
Where:
  Fru(6)P = D-fructofuranose 6-phosphate(2-)
  fructose-1,6-bisphosphatase = any of MiLcomp138760_c0_seq1, Homologues of Fructose-1,6-bisphosphatase (LOC_Os06g45370)
  Homologues of Fructose-1,6-bisphosphatase (LOC_Os06g45370) = any of MiLcomp140186_c0_seq2, MiLcomp140186_c0_seq1
Follows, from another pathway: Fructose 1,6-bisphosphate <=> dihydroxyacetone phosphate + glyceraldehyde 3-phosphate [cytosol] (in Cytosolic glycolysis)
Followed by: step 4

Reaction 4: Transketolase
Fru(6)P + D-glyceraldehyde-3-phosphate => D-xylulose-5-phosphate + D-erythrose-4-phosphate
Compartment: plastid stroma
Catalyst: MiLcomp141466_c0_seq1, transketolase activity (EC 2.2.1.1)
Followed by: step 7

Reaction 5: Sedoheptulose-bisphosphatase
H2O + D-sedoheptulose-1,7-bisphosphate => Pi + D-sedoheptulose-7-phosphate
Compartment: plastid stroma
Catalyst: Homologues of Fructose-1,6-bisphosphatase (LOC_Os04g16680), sedoheptulose-bisphosphatase activity (EC 3.1.3.37)
Where:
  D-sedoheptulose-1,7-bisphosphate = sedoheptulose 1,7-bisphosphate(4-)
  D-sedoheptulose-7-phosphate = sedoheptulose 7-phosphate(2-)
  Homologues of Fructose-1,6-bisphosphatase (LOC_Os04g16680) = any of MiLcomp135362_c0_seq1, MiLcomp139075_c0_seq1
Followed by: step 6

Reaction 6: Transketolase
D-glyceraldehyde-3-phosphate + D-sedoheptulose-7-phosphate => D-ribose-5-phosphate + D-xylulose-5-phosphate
Compartment: plastid stroma
Catalyst: MiLcomp141466_c0_seq1, transketolase activity (EC 2.2.1.1)
Where:
  D-ribose-5-phosphate = aldehydo-D-ribose 5-phosphate
Followed by: step 7, step 8

Reaction 7: ribulose phosphate 3-epimerase
D-xylulose-5-phosphate => D-ribulose-5-phosphate
Compartment: plastid stroma
Catalyst: MiLcomp137390_c0_seq1, D-ribulose-phosphate 3-epimerase activity (EC 5.1.3.1)
Followed by: step 9

Reaction 8: Ribose 5-phosphate epimerase
D-ribose-5-phosphate => D-ribulose-5-phosphate
Compartment: plastid stroma
Catalyst: Ribose-5-phosphate isomerase, ribose-5-phosphate isomerase activity (EC 5.3.1.6)
Where:
  Ribose-5-phosphate isomerase = any of Homologues of ribose-5-phosphate isomerase A (LOC_OS03G56869.1), Homologues of ribose-5-phosphate isomerase A (LOC_OS07G08030.1), MiLcomp138184_c0_seq1
  Homologues of ribose-5-phosphate isomerase A (LOC_OS03G56869.1) = any of MiLcomp141535_c0_seq7, MiLcomp139133_c0_seq4, MiLcomp139133_c0_seq3, MiLcomp141535_c0_seq9, MiLcomp139133_c0_seq1, MiLcomp141535_c0_seq4, MiLcomp141535_c0_seq3, MiLcomp139133_c0_seq2
  Homologues of ribose-5-phosphate isomerase A (LOC_OS07G08030.1) = any of MiLcomp109273_c0_seq1, MiLcomp123226_c0_seq1
Followed by: step 9

Reaction 9: Phosphoribulokinase
D-ribulose-5-phosphate + ATP => D-ribulose-1,5-bisphosphate + ADP
Compartment: plastid stroma
Catalyst: Homologues of phosphoribulokinase/Uridine kinase family protein (LOC_OS02G47020.1), phosphoribulokinase activity (EC 2.7.1.19)
Where:
  D-ribulose-1,5-bisphosphate = D-ribose 1,5-bisphosphate
  Homologues of phosphoribulokinase/Uridine kinase family protein (LOC_OS02G47020.1) = any of MiLcomp141973_c0_seq1, MiLcomp137860_c0_seq1
Followed by: step 10

Reaction 10: Ribulose-bisphosphate carboxylase
D-ribulose-1,5-bisphosphate + CO2 + H2O => 3PG + H+
Compartment: plastid stroma
Catalyst: Homologues of ribulose bisphosphate carboxylase small chain (LOC_OS12G17600.1), ribulose-bisphosphate carboxylase activity (EC 4.1.1.39)
Where:
  3PG = 3-phosphonato-D-glycerate(3-)
  Homologues of ribulose bisphosphate carboxylase small chain (LOC_OS12G17600.1) = any of MiLcomp82515_c0_seq1, MiLcomp139936_c0_seq3, MiLcomp139936_c0_seq4, MiLcomp139936_c0_seq2, MiLcomp134397_c1_seq2, MiLcomp134397_c1_seq1, MiLcomp139936_c0_seq1, MiLcomp134397_c1_seq3
Followed by: step 11

Reaction 11: 1,3-bisphospho-D-glycerate + ADP <=> 3-phosphoglycerate + ATP
3PG + ATP => ADP + 1,3-Bisphospho-D-glycerate
Compartment: plastid stroma
Catalyst: Homologues of phosphoglycerate kinase (LOC_Os01g58610), phosphoglycerate kinase activity (EC 2.7.2.3)
Where:
  1,3-Bisphospho-D-glycerate = 3-phosphonato-D-glyceroyl phosphate(4-)
  Homologues of phosphoglycerate kinase (LOC_Os01g58610) = any of MiLcomp143427_c0_seq8, MiLcomp143427_c0_seq3, MiLcomp134303_c0_seq2, MiLcomp143427_c0_seq4, MiLcomp143427_c0_seq7, MiLcomp143427_c0_seq9, MiLcomp134303_c0_seq4, MiLcomp134453_c0_seq1, MiLcomp143427_c0_seq6, MiLcomp143427_c0_seq2, MiLcomp143427_c0_seq1, MiLcomp143427_c0_seq5, MiLcomp139824_c0_seq1
Follows, from another pathway: D-glyceraldehyde 3-phosphate + NAD+ + orthophosphate <=> 1,3-bisphospho-D-glycerate + NADH + H+ [cytosol] (in Cytosolic glycolysis)

Participating genes (63): MiLcomp102921_c0_seq1, MiLcomp109273_c0_seq1, MiLcomp123226_c0_seq1, MiLcomp129837_c0_seq1, MiLcomp131023_c0_seq1, MiLcomp131318_c0_seq1, MiLcomp131318_c0_seq2, MiLcomp131318_c0_seq4, MiLcomp131679_c0_seq1, MiLcomp131679_c0_seq2, MiLcomp131679_c0_seq3, MiLcomp134303_c0_seq2, MiLcomp134303_c0_seq4, MiLcomp134377_c0_seq1, MiLcomp134397_c1_seq1, MiLcomp134397_c1_seq2, MiLcomp134397_c1_seq3, MiLcomp134453_c0_seq1, MiLcomp135120_c0_seq1, MiLcomp135120_c0_seq2, MiLcomp135120_c0_seq3, MiLcomp135120_c0_seq4, MiLcomp135362_c0_seq1, MiLcomp137390_c0_seq1, MiLcomp137835_c0_seq1, MiLcomp137860_c0_seq1, MiLcomp138184_c0_seq1, MiLcomp138760_c0_seq1, MiLcomp139075_c0_seq1, MiLcomp139133_c0_seq1, MiLcomp139133_c0_seq2, MiLcomp139133_c0_seq3, MiLcomp139133_c0_seq4, MiLcomp139141_c0_seq1, MiLcomp139824_c0_seq1, MiLcomp139936_c0_seq1, MiLcomp139936_c0_seq2, MiLcomp139936_c0_seq3, MiLcomp139936_c0_seq4, MiLcomp140186_c0_seq1, MiLcomp140186_c0_seq2, MiLcomp140193_c0_seq1, MiLcomp141466_c0_seq1, MiLcomp141535_c0_seq3, MiLcomp141535_c0_seq4, MiLcomp141535_c0_seq7, MiLcomp141535_c0_seq9, MiLcomp141673_c1_seq1, MiLcomp141673_c1_seq2, MiLcomp141673_c1_seq3, MiLcomp141973_c0_seq1, MiLcomp143427_c0_seq1, MiLcomp143427_c0_seq2, MiLcomp143427_c0_seq3, MiLcomp143427_c0_seq4, MiLcomp143427_c0_seq5, MiLcomp143427_c0_seq6, MiLcomp143427_c0_seq7, MiLcomp143427_c0_seq8, MiLcomp143427_c0_seq9, MiLcomp2754390_c0_seq1, MiLcomp82515_c0_seq1, MiLcomp97383_c0_seq1